# Chemokine signaling pathway - Phodopus roborovskii (desert hamster)
KEGG pathway prob04062
Organism: Phodopus roborovskii (desert hamster) (Eukaryotes > Animals > Mammals > Rodents)
Derived from the reference map by orthology, which does not show that the pathway is active here.
Class: Organismal Systems > Immune system

Inflammatory immune response requires the recruitment of leukocytes to the site of inflammation upon foreign insult. Chemokines are small chemoattractant peptides that provide directional cues for the cell trafficking and thus are vital for protective host response. In addition, chemokines regulate plethora of biological processes of hematopoietic cells to lead cellular activation, differentiation and survival. The chemokine signal is transduced by chemokine receptors (G-protein coupled receptors) expressed on the immune cells. After receptor activation, the alpha- and beta-gamma-subunits of G protein dissociate to activate diverse downstream pathways resulting in cellular polarization and actin reorganization. Various members of small GTPases are involved in this process. Induction of nitric oxide and production of reactive oxygen species are as well regulated by chemokine signal via calcium mobilization and diacylglycerol production.

## Interactions and regulation (reference wiring, genes placed by orthology)
* Cxcl9 group (Cxcl9, Cxcl10, Cxcl11, Cxcl12, Cxcl13, Cxcl16, Cxcl14, Cx3cl1, Ccl1, Ccl5, Ccl16, Ccl17, Ccl19, Ccl20, Ccl21, Ccl22, Ccl24, Ccl25, Ccl26, Ccl27, Ccl28, 127232100 [CXCL1_2_3], 127232102 [CXCL1_2_3], 127232104 [CXCL1_2_3], 127232446 [CXCL5_6], 127232098 [PPBP], 127232097 [IL8], 127232099 [PF4], 127223240 [XCL], 127221295 [CCL3], 127221303 [CCL4], 127219570 [CCL6], 127218793 [CCL7], 127219703 [CCL8], 127221288 [CCL9], 127218792 [CCL11]) activates Cxcr3 group (Cxcr3, Cxcr4, Cxcr5, Cxcr6, Xcr1, Cx3cr1, Ccr8, Ccr6, Ccr9, Ccr4, Ccr7, Ccr2, Ccr3, Ccr10, 127226426 [CXCR2], 127226278 [CXCR1], 127234378 [CCR5], 127213237 [CCR1], 127234401 [CCR1]) by binding.
* Cxcr3 group activates Jak2/Jak3 and Gnai1/Gnai3/Gnai2.
* Cxcr3 group is linked to 127229038 [GNAQ] (relation type not given).
* Jak2/Jak3 activates Stat1 group (Stat1, Stat2, Stat3, Stat5b) by phosphorylation.
* Gnai1/Gnai3/Gnai2 inhibits Adcy1 group (Adcy1, Adcy2, Adcy3, Adcy4, Adcy5, Adcy6, Adcy7, Adcy8, Adcy9).
* Gnai1/Gnai3/Gnai2 activates Lyn group (Lyn, Hck, Fgr, Src).
* Gnai1/Gnai3/Gnai2 dissociates from Gnb1 group (Gnb1, Gnb2, Gnb3, Gnb4, Gnb5, Gng3, Gng4, Gngt1).
* Adcy1 group activates Prkaca/Prkacb via 3',5'-Cyclic AMP.
* Gnb1 group activates Prex1, Pik3cd group (Pik3cd, Pik3ca, Pik3cb, Pik3r2, Pik3r1, Pik3r3) and Plcb4 group (Plcb4, Plcb1, Plcb2, Plcb3, Plcg1, Plcg2).
* Pik3cd group indirectly activates Hras/Kras/Nras and Prkcz.
* Pik3cd group activates Akt3/Akt1/Akt2 and Prex1 via Phosphatidylinositol-3,4,5-trisphosphate.
* Pik3cd group activates Itk.
* Pik3cd group activates Ptk2 by phosphorylation.
* Prkcz activates Mapk1/Mapk3/127216731 [ERK].
* Hras/Kras/Nras activates Raf1/Braf.
* Raf1/Braf activates Map2k1 by phosphorylation.
* Map2k1 activates Mapk1/Mapk3/127216731 [ERK] by phosphorylation.
* Prex1 activates Rac1/Rac2/Rac3.
* Rac1/Rac2/Rac3 indirectly activates Pak1.
* Akt3/Akt1/Akt2 acts indirectly on Chuk/Ikbkb/Ikbkg (phosphorylation).
* Akt3/Akt1/Akt2 inhibits Gsk3a/Gsk3b and Foxo3 by phosphorylation.
* Chuk/Ikbkb/Ikbkg phosphorylates Nfkbia/Nfkbib.
* Nfkbia/Nfkbib dissociates from Nfkb1/Rela.
* Itk activates Vav1/Vav3/Vav2.
* Vav1/Vav3/Vav2 activates Rac1/Rac2/Rac3 and Rhoa/127213106 [RHOA]/127235572 [RHOA].
* Vav1/Vav3/Vav2 indirectly activates Cdc42.
* Cdc42 activates Pak1 and the complex of Pard3 + Prkcz + Tiam1.
* Rhoa/127213106 [RHOA]/127235572 [RHOA] activates Rock1/Rock2.
* Ptk2 activates Pxn by phosphorylation.
* Ptk2 binds Bcar1.
* Bcar1 binds Crk/Crkl.
* Plcb4 group activates D-myo-Inositol 1,4,5-trisphosphate.
* Plcb4 group activates Prkcb/Prkcd via Diacylglycerol.
* Prkcb/Prkcd indirectly activates Ncf1 and Ptk2b.
* Ptk2b activates the complex of Ptk2 + Crk/Crkl + Bcar1 + Pxn.
* Lyn group activates Shc1 group (Shc1, Shc2, Shc3, Shc4) and Itk.
* Lyn group activates Pik3cd group, the complex of Dock2 + Elmo1, Ptk2b and Ptk2 by phosphorylation.
* Lyn group is linked to Pik3cg/Pik3r6/Pik3r5 (relation type not given).
* Shc1 group binds Grb2.
* Grb2 binds Sos1/Sos2.
* Sos1/Sos2 indirectly activates Hras/Kras/Nras.
* Pik3cg/Pik3r6/Pik3r5 is linked to Phosphatidylinositol-3,4,5-trisphosphate (relation type not given).
* Pik3cg/Pik3r6/Pik3r5 is linked to Itk, Ptk2, Hras/Kras/Nras and Prkcz (relation type not given).
* The complex of Dock2 + Elmo1 activates Rac1/Rac2/Rac3.
* Ptk2b binds Pxn and Crk/Crkl.
* 127229038 [GNAQ] is linked to Plcb4 group (relation type not given).
* Grk1 group (Grk1, Grk3, Grk2, Grk6, Grk5, Grk4) phosphorylates Cxcr3 group.
* Tiam1 activates Rac1/Rac2/Rac3.
* Arrb2/Arrb1 binds Cxcr3 group.
* Diacylglycerol indirectly activates Rasgrp2.
* Rasgrp2 activates Rap1a/Rap1b.
* Rap1a/Rap1b indirectly activates Cdc42.
* Calcium cation indirectly activates Rasgrp2.
* Calcium cation activates Prkcb/Prkcd.

## Genes
* Grk1 (127220270): rhodopsin kinase GRK1 [K00909; EC 2.7.11.14]
* Grk3 (127215942): beta-adrenergic receptor kinase 2 isoform X1 [K00910; EC 2.7.11.15]
* Grk2 (127228646): beta-adrenergic receptor kinase 1 [K00910; EC 2.7.11.15]
* Pik3cd (127213428): phosphatidylinositol 4,5-bisphosphate 3-kinase catalytic subunit delta isoform [K00922; EC 2.7.1.153]
* Pik3ca (127223328): phosphatidylinositol 4,5-bisphosphate 3-kinase catalytic subunit alpha isoform isoform X1 [K00922; EC 2.7.1.153]
* Pik3cb (127238024): phosphatidylinositol 4,5-bisphosphate 3-kinase catalytic subunit beta isoform [K00922; EC 2.7.1.153]
* Plcg1 (127224331): 1-phosphatidylinositol 4,5-bisphosphate phosphodiesterase gamma-1 [K01116; EC 3.1.4.11]
* Bad (127228773): bcl2-associated agonist of cell death isoform X1 [K02158]
* Nfkb1 (127222971): nuclear factor NF-kappa-B p105 subunit isoform X1 [K02580]
* Nfkbib (127238826): NF-kappa-B inhibitor beta [K02581]
* Pik3r2 (127217216): phosphatidylinositol 3-kinase regulatory subunit beta [K02649]
* Pik3r1 (127220972): phosphatidylinositol 3-kinase regulatory subunit alpha [K02649]
* Pik3r3 (127225197): phosphatidylinositol 3-kinase regulatory subunit gamma isoform X1 [K02649]
* Hras (127228530): GTPase HRas [K02833]
* Gsk3b (127227159): glycogen synthase kinase-3 beta isoform X1 [K03083; EC 2.7.11.26]
* Sos1 (127217013): son of sevenless homolog 1 [K03099]
* Sos2 (127230645): son of sevenless homolog 2 isoform X1 [K03099]
* 127226278: C-X-C chemokine receptor type 1 [K04175]
* 127213237: C-C chemokine receptor 1-like protein 1 [K04176]
* 127234401: C-C chemokine receptor type 1 [K04176]
* Ccr2 (127234368): C-C chemokine receptor type 2 [K04177]
* Ccr3 (127234390): C-C chemokine receptor type 3 [K04178]
* Ccr4 (127234784): C-C chemokine receptor type 4 [K04179]
* 127234378: C-C chemokine receptor type 5 [K04180]
* Ccr6 (127237751): C-C chemokine receptor type 6 [K04181]
* Ccr7 (127215678): C-C chemokine receptor type 7 [K04182]
* Ccr8 (127213294): C-C chemokine receptor type 8 [K04183]
* Ccr9 (127234424): C-C chemokine receptor type 9 [K04184]
* Ccr10 (127216561): C-C chemokine receptor type 10 [K04185]
* Cxcr3 (127218147): C-X-C chemokine receptor type 3 [K04188]
* Cxcr4 (127236416): C-X-C chemokine receptor type 4 isoform X1 [K04189]
* Cxcr5 (127231611): C-X-C chemokine receptor type 5 [K04190]
* Cxcr6 (127234418): C-X-C chemokine receptor type 6 [K04191]
* Cx3cr1 (127235194): CX3C chemokine receptor 1 [K04192]
* Xcr1 (127213257): chemokine XC receptor 1 [K04193]
* Pard3 (127234598): partitioning defective 3 homolog [K04237]
* Prkaca (127229872): cAMP-dependent protein kinase catalytic subunit alpha isoform X1 [K04345; EC 2.7.11.11]
* Prkacb (127229917): cAMP-dependent protein kinase catalytic subunit beta isoform X1 [K04345; EC 2.7.11.11]
* Rap1a (127233056): ras-related protein Rap-1A [K04353]
* Grb2 (127219174): growth factor receptor-bound protein 2 [K04364]
* Braf (127214235): serine/threonine-protein kinase B-raf [K04365; EC 2.7.11.1]
* Raf1 (127236205): RAF proto-oncogene serine/threonine-protein kinase isoform X1 [K04366; EC 2.7.11.1]
* Map2k1 (127231875): dual specificity mitogen-activated protein kinase kinase 1 isoform X1 [K04368; EC 2.7.12.2]
* 127216731: mitogen-activated protein kinase 1 [K04371; EC 2.7.11.24]
* Mapk1 (127226948): mitogen-activated protein kinase 1 [K04371; EC 2.7.11.24]
* Mapk3 (127228340): mitogen-activated protein kinase 3 isoform X1 [K04371; EC 2.7.11.24]
* Rac1 (127237270): ras-related C3 botulinum toxin substrate 1 isoform X1 [K04392]
* Cdc42 (127213370): cell division control protein 42 homolog isoform X1 [K04393]
* Pak1 (127227928): serine/threonine-protein kinase PAK 1 [K04409; EC 2.7.11.1]
* Crk (127218905): adapter molecule crk isoform X1 [K04438]
* Crkl (127226930): crk-like protein [K04438]
* Arrb2 (127219017): beta-arrestin [K04439]
* Arrb1 (127227950): beta-arrestin [K04439]
* Jak2 (127233464): tyrosine-protein kinase JAK2 isoform X1 [K04447; EC 2.7.10.2]
* Akt3 (127223664): RAC-gamma serine/threonine-protein kinase isoform X1 [K04456; EC 2.7.11.1]
* Akt1 (127231187): RAC-alpha serine/threonine-protein kinase [K04456; EC 2.7.11.1]
* Akt2 (127239025): RAC-beta serine/threonine-protein kinase [K04456; EC 2.7.11.1]
* Chuk (127233576): inhibitor of nuclear factor kappa-B kinase subunit alpha isoform X1 [K04467; EC 2.7.11.10]
* 127213106: Ras homolog gene family, member A [K04513]
* 127235572: Ras homolog gene family, member A [K04513]
* Rhoa (127236589): transforming protein RhoA [K04513]
* Rock1 (127234920): rho-associated protein kinase 1 isoform X1 [K04514; EC 2.7.11.39]
* Gnb1 (127213531): guanine nucleotide-binding protein G(I)/G(S)/G(T) subunit beta-1 [K04536]
* Gnb2 (127237177): guanine nucleotide-binding protein G(I)/G(S)/G(T) subunit beta-2 [K04537]
* Gnb4 (127223334): guanine nucleotide-binding protein subunit beta-4 [K04538]
* Gnb5 (127231981): guanine nucleotide-binding protein subunit beta-5 [K04539]
* Gng3 (127228816): guanine nucleotide-binding protein G(I)/G(S)/G(O) subunit gamma-3 [K04540]
* Gng4 (127229769): guanine nucleotide-binding protein G(I)/G(S)/G(O) subunit gamma-4 [K04541]
* Gngt1 (127216480): guanine nucleotide-binding protein G(T) subunit gamma-T1 [K04548]
* Gnai1 (127214410): guanine nucleotide-binding protein G(i) subunit alpha-1 [K04630]
* Gnai3 (127216863): guanine nucleotide-binding protein G(i) subunit alpha-3 [K04630]
* Gnai2 (127236958): guanine nucleotide-binding protein G(i) subunit alpha-2 [K04630]
* 127229038: guanine nucleotide-binding protein G(q) subunit alpha [K04634]
* Stat3 (127216384): signal transducer and activator of transcription 3 isoform X1 [K04692]
* Nfkbia (127230598): NF-kappa-B inhibitor alpha [K04734]
* Rela (127228707): transcription factor p65 isoform X1 [K04735]
* 127226426: C-X-C chemokine receptor type 2 isoform X1 [K05050]
* 127232099: platelet factor 4 [K05407]
* 127221295: C-C motif chemokine 3 [K05408]
* Cxcl9 (127232215): C-X-C motif chemokine 9 [K05416]
* 127232100: C-X-C motif chemokine 3 [K05505]
* 127232102: growth-regulated alpha protein [K05505]
* 127232104: C-X-C motif chemokine 2 [K05505]
* 127232446: C-X-C motif chemokine 5/6 [K05506]
* 127223240: C motif chemokine [K05507]
* Cx3cl1 (127234888): C-X3-C motif chemokine 1 [K05508]
* 127218793: C-C motif chemokine 7 [K05509]
* 127219570: C-C motif chemokine 6 [K05510]
* Ccl19 (127224518): C-C motif chemokine 19 [K05512]
* Ccl28 (127221180): C-C motif chemokine 28 [K05513]
* Ccl1 (127219702): C-C motif chemokine 1 [K05514]
* Src (127224653): proto-oncogene tyrosine-protein kinase Src isoform X1 [K05704; EC 2.7.10.2]
* Ptk2 (127235404): LOW QUALITY PROTEIN: focal adhesion kinase 1 [K05725; EC 2.7.10.2]
* Bcar1 (127234668): breast cancer anti-estrogen resistance 1 [K05726]
* Vav1 (127216807): proto-oncogene vav [K05730]
* Vav3 (127216834): guanine nucleotide exchange factor VAV3 isoform X1 [K05730]
* Vav2 (127222667): guanine nucleotide exchange factor VAV2 [K05730]
* Tiam1 (127227463): rho guanine nucleotide exchange factor TIAM1 [K05731]
* Pxn (127215974): paxillin [K05760]
* Lyn (127231840): tyrosine-protein kinase Lyn isoform X1 [K05854; EC 2.7.10.2]
* Plcb4 (127221390): 1-phosphatidylinositol 4,5-bisphosphate phosphodiesterase beta-4 isoform X1 [K05858; EC 3.1.4.11]
* Plcb1 (127221392): 1-phosphatidylinositol 4,5-bisphosphate phosphodiesterase beta-1 isoform X1 [K05858; EC 3.1.4.11]
* Plcb2 (127221647): 1-phosphatidylinositol 4,5-bisphosphate phosphodiesterase beta-2 [K05858; EC 3.1.4.11]
* Plcb3 (127228774): 1-phosphatidylinositol 4,5-bisphosphate phosphodiesterase beta-3 [K05858; EC 3.1.4.11]
* Plcg2 (127234658): 1-phosphatidylinositol 4,5-bisphosphate phosphodiesterase gamma-2 [K05859; EC 3.1.4.11]
* Ptk2b (127230243): protein-tyrosine kinase 2-beta isoform X1 [K05871; EC 2.7.10.2]
* Prkcd (127236861): protein kinase C delta type [K06068; EC 2.7.11.13]
* Shc1 (127233113): SHC-transforming protein 1 isoform X1 [K06279]
* Ikbkb (127220313): inhibitor of nuclear factor kappa-B kinase subunit beta isoform X1 [K07209; EC 2.7.11.10]
* Ikbkg (127217362): NF-kappa-B essential modulator isoform X1 [K07210]
* Itk (127219389): tyrosine-protein kinase ITK/TSK [K07363; EC 2.7.10.2]
* Gnb3 (127212957): guanine nucleotide-binding protein G(I)/G(S)/G(T) subunit beta-3 [K07825]
* Kras (127213087): GTPase KRas isoform X1 [K07827]
* Nras (127233129): GTPase NRas [K07828]
* Rap1b (127215719): Ras-related protein Rap-1B [K07836]
* Rac2 (127225755): ras-related C3 botulinum toxin substrate 2 [K07860]
* Rac3 (127220446): ras-related C3 botulinum toxin substrate 3 [K07861]
* Ncf1 (127236897): neutrophil cytosol factor 1 [K08011]
* Adcy1 (127233912): adenylate cyclase type 1 [K08041; EC 4.6.1.1]
* Adcy2 (127220711): adenylate cyclase type 2 isoform X1 [K08042; EC 4.6.1.1]
* Adcy3 (127220046): adenylate cyclase type 3 [K08043; EC 4.6.1.1]
* Adcy4 (127230359): adenylate cyclase type 4 [K08044; EC 4.6.1.1]
* Adcy5 (127227112): adenylate cyclase type 5 [K08045; EC 4.6.1.1]
* Adcy6 (127226028): adenylate cyclase type 6 isoform X1 [K08046; EC 4.6.1.1]
* Adcy7 (127229980): adenylate cyclase type 7 isoform X1 [K08047; EC 4.6.1.1]
* Adcy8 (127235293): adenylate cyclase type 8 isoform X1 [K08048; EC 4.6.1.1]
* Adcy9 (127219617): adenylate cyclase type 9 isoform X1 [K08049; EC 4.6.1.1]
* Grk6 (127229190): G protein-coupled receptor kinase 6 isoform X1 [K08291; EC 2.7.11.16]
* Grk5 (127233482): G protein-coupled receptor kinase 5 [K08291; EC 2.7.11.16]
* Grk4 (127233690): G protein-coupled receptor kinase 4 isoform X1 [K08291; EC 2.7.11.16]
* Gsk3a (127238781): glycogen synthase kinase-3 alpha [K08822; EC 2.7.11.26]
* Fgr (127225481): tyrosine-protein kinase Fgr [K08891; EC 2.7.10.2]
* Hck (127228521): tyrosine-protein kinase HCK [K08893; EC 2.7.10.2]
* Foxo3 (127215176): forkhead box protein O3 [K09408]
* 127232098: platelet basic protein [K10029]
* 127232097: C-X-C motif chemokine 15 [K10030]
* Cxcl12 (127236246): C-X-C motif chemokine 12 [K10031]
* Cxcl13 (127232281): C-X-C motif chemokine 13 [K10032]
* Cxcl14 (127229172): C-X-C motif chemokine 14 [K10033]
* Cxcl16 (127219008): C-X-C motif chemokine 16 [K10035]
* Jak3 (127217225): tyrosine-protein kinase JAK3 [K11218; EC 2.7.10.2]
* Stat1 (127226208): signal transducer and activator of transcription 1-alpha/beta [K11220]
* Stat2 (127215637): signal transducer and activator of transcription 2 [K11221]
* Stat5b (127216001): signal transducer and activator of transcription 5B [K11224]
* Rasgrp2 (127228740): RAS guanyl-releasing protein 2 [K12361]
* Prex1 (127223489): phosphatidylinositol 3,4,5-trisphosphate-dependent Rac exchanger 1 protein [K12365]
* Elmo1 (127229580): engulfment and cell motility protein 1 [K12366]
* Dock2 (127219430): dedicator of cytokinesis protein 2 [K12367]
* Ccl5 (127221269): C-C motif chemokine 5 [K12499]
* Cxcl10 (127232217): C-X-C motif chemokine 10 [K12671]
* Cxcl11 (127232216): C-X-C motif chemokine 11 [K12672]
* 127221303: C-C motif chemokine 4 [K12964]
* Ccl25 (127237182): C-C motif chemokine 25 [K13072]
* Ccl20 (127226289): C-C motif chemokine 20 [K14625]
* Ccl21 (127224519): C-C motif chemokine 21 [K16062]
* 127219703: C-C motif chemokine 8 [K16596]
* 127218792: C-C motif chemokine 11 [K16597]
* Ccl27 (127224549): C-C motif chemokine 27 [K16598]
* Rock2 (127219989): rho-associated protein kinase 2 [K17388; EC 2.7.11.39]
* Shc2 (127216670): SHC-transforming protein 2 [K17447]
* Shc3 (127229241): SHC-transforming protein 3 [K17448]
* Shc4 (127221520): SHC-transforming protein 4 [K17449]
* Prkcz (127213543): protein kinase C zeta type [K18952; EC 2.7.11.13]
* Prkcb (127228289): protein kinase C beta type [K19662; EC 2.7.11.13]
* Ccl17 (127234894): C-C motif chemokine 17 [K21083]
* Ccl16 (127221280): C-C motif chemokine 16 [K21093]
* Ccl22 (127234895): C-C motif chemokine 22 [K21095]
* Ccl26 (127236922): C-C motif chemokine 26 [K21096]
* Ccl24 (127237007): C-C motif chemokine 24 [K21097]
* Pik3cg (127214873): phosphatidylinositol 4,5-bisphosphate 3-kinase catalytic subunit gamma isoform [K21289; EC 2.7.1.153]
* Pik3r6 (127219102): phosphoinositide 3-kinase regulatory subunit 6 isoform X1 [K21290]
* Pik3r5 (127219103): phosphoinositide 3-kinase regulatory subunit 5 [K21290]
* 127221288: C-C motif chemokine 9 [K22671]
